Acetoin degradation in Nocardioides antri

Class: Ketone degradation. Proteins placed by automatic annotation (unreviewed entries).

Other members. Genes: F0U47_05170 (A0A5B1M6P9)
